# Pyruvate metabolism - Candidatus Arsenophonus nilaparvatae HZAU 001
KEGG pathway aniv00620
Organism: Candidatus Arsenophonus nilaparvatae HZAU 001
Derived from the reference map by orthology, which does not show that the pathway is active here.
Only part of this genome's gene assignments is listed here.
Class: Metabolism > Carbohydrate metabolism

[Reactions]
  Enzyme N6-(dihydrolipoyl)lysine <=> Enzyme N6-(lipoyl)lysine. Enzyme N6-(dihydrolipoyl)lysine + NAD+ <=> Enzyme N6-(lipoyl)lysine + NADH + H+ (R07618, EC 1.8.1.4). Catalysed by dihydrolipoyl dehydrogenase: lpdA (WH390_04560).
  Phosphoenolpyruvate => Pyruvate. ATP + Pyruvate <=> ADP + Phosphoenolpyruvate (R00200, EC 2.7.1.40). Catalysed by pyruvate kinase: pyk (WH390_05845), pykF (WH390_06825).
  Acetate <=> Acetyl adenylate. ATP + Acetate <=> Diphosphate + Acetyl adenylate (R00316, EC 6.2.1.1). Catalysed by acetyl-CoA synthetase: acs (WH390_09270).
  Acetyl adenylate <=> Acetyl-CoA. Acetyl adenylate + CoA <=> AMP + Acetyl-CoA (R00236, EC 6.2.1.1). Catalysed by acetyl-CoA synthetase: acs.
  Phosphoenolpyruvate => Pyruvate. Nucleoside triphosphate + Pyruvate <=> NDP + Phosphoenolpyruvate (R02320, EC 2.7.1.40). Catalysed by pyruvate kinase: pyk, pykF.
  (S)-Malate <=> Fumarate. (S)-Malate <=> Fumarate + H2O (R01082, EC 4.2.1.2). Catalysed by fumarate hydratase, class II: fumC (WH390_06330).
  Acetaldehyde <=> Acetyl-CoA. Acetaldehyde + CoA + NAD+ <=> Acetyl-CoA + NADH + H+ (R00228, EC 1.2.1.10). Catalysed by acetaldehyde dehydrogenase / alcohol dehydrogenase: adhE (WH390_06550).
  Ethanol <=> Acetaldehyde. Ethanol + NAD+ <=> Acetaldehyde + NADH + H+ (R00754, EC 1.1.1.1). Catalysed by acetaldehyde dehydrogenase / alcohol dehydrogenase: adhE.
